Organism: Anabarilius grahami. Proteins placed by automatic annotation (unreviewed entries).

Member. Genes: DPX16_10523 (A0A3N0Z6K6)
  butanoyl-CoA + H2O = butanoate + CoA + H(+) [RHEA:40111]
Other members. Genes: DPX16_17123 (A0A3N0YAR9), DPX16_16841 (A0A3N0YSS7)

Pathway: fatty acid metabolism (lipid metabolism) in Anabarilius grahami.
